One subsystem of Gut microbiome atlas model msp_1648, a genome-scale metabolic model of Peptoniphilus senegalensis (metagenomic species pangenome msp_1648): 9 reactions.
The model file names no subsystems; reactions are grouped by the subsystem or pathway that their identifiers have in BiGG, VMH, KEGG or MetaCyc, so a group may be only a fragment of its pathway.

1. GTP 7,8-8,9-dihydrolase (pyrophosphate-forming), EC 3.5.4.25
   3 H2O + GTP → PPi + Formate + H+ + 2,5-Diamino-6-(5'-phosphoribosylamino)-4-pyrimidineone  (cytosol)

2. 2,5-Diamino-6-hydroxy-4-(5-phosphoribosylamino)-pyrimidine, EC 3.5.4.26
   H2O + H+ + 2,5-Diamino-6-(5'-phosphoribosylamino)-4-pyrimidineone → NH3 + 5-Amino-6--5-phosphoribosylaminouracil  (cytosol)

3. 5-amino-6-(5-phosphoribitylamino)uracil:NADP+ 1'-oxidoreductase, EC 1.1.1.193
   NADPH + H+ + 5-Amino-6--5-phosphoribosylaminouracil → NADP + 5-Amino-6--5-phosphoribitylaminouracil  (cytosol)

4. pyrimidine phosphatase, EC 3.1.3.-
   H2O + 5-Amino-6--5-phosphoribitylaminouracil → Phosphate + H+ + 4--1-D-Ribitylamino-5-aminouracil  (cytosol)

5. 6,7-Dimethyl-8-(1-D-ribityl)lumazine:6,7-dimethyl-8-(1-D-ribityl), EC 2.5.1.9
   4--1-D-Ribitylamino-5-aminouracil + 3-4-dihydroxy-2-butanone4-phosphate ⇌ 2 H2O + Phosphate + H+ + 6-7-Dimethyl-8--1-D-ribityllumazine  (cytosol)

6. 6,7-Dimethyl-8-(1-D-ribityl)lumazine:6,7-dimethyl-8-(1-D-ribityl), EC 2.5.1.9
   2 6-7-Dimethyl-8--1-D-ribityllumazine → Riboflavin + 4--1-D-Ribitylamino-5-aminouracil  (cytosol)

7. ATP:riboflavin 5'-phosphotransferase, EC 2.7.1.26
   ATP + Riboflavin → ADP + FMN  (cytosol)

8. ATP:FMN adenylyltransferase, EC 2.7.7.2
   ATP + FMN → PPi + FAD  (cytosol)

9. 3,4-Dihydroxy-2-butanone 4-phosphate synthase, EC 4.1.99.12
   D-Ribulose5-phosphate → Formate + H+ + 3-4-dihydroxy-2-butanone4-phosphate  (cytosol)

Subsystem: Riboflavin metabolism